One subsystem of AGORA2 Salinibacterium amurskyense DSM 16400, a genome-scale metabolic model of Salinibacterium amurskyense DSM 16400, version 2.01: 48 reactions and 26 genes.

- AMP + ATP ⇌ 2 ADP in the cytosol. Adenylate Kinase (EC 2.7.4.3), encoded by CLV85_RS03540. Rhea 12976; KEGG R00127; MetaNetX MNXR95450.
- AMP + triphosphate(5-) ⇌ ADP + Diphosphate in the cytosol. adenylate kinase (Inorganic triphosphate) (EC 2.7.4.3), encoded by CLV85_RS03540. MetaNetX MNXR480.
- ATP → 3,5-cyclic AMP(1-) + Diphosphate in the cytosol. Adenylate Cyclase (EC 4.6.1.1), encoded by (CLV85_RS08050 or CLV85_RS01020) or (CLV85_RS08050 or CLV85_RS01020). Rhea 15392; KEGG R00089; MetaNetX MNXR95444.
- ADPribose + H2O → AMP + 2 H+ + alpha-D-Ribose 5-phosphate in the cytosol. ADPribose Diphosphatase (EC 3.6.1.13), encoded by CLV85_RS09050 or CLV85_RS03210. MetaNetX MNXR95480.
- L-aspartate + GTP + IMP → N6-(1,2-Dicarboxyethyl)-AMP + GDP + 2 H+ + phosphate in the cytosol. Adenylosuccinate Synthase (EC 6.3.4.4), encoded by CLV85_RS02185. Rhea 15756; KEGG R01135; MetaNetX MNXR95495.
- H2O + adenosine 3,5-bismonophosphate(4-) → AMP + phosphate in the cytosol. 3, 5-Bisphosphate Nucleotidase (EC 3.1.3.7, 3.1.3.97), no gene assigned. Rhea 10043; KEGG R00188; MetaNetX MNXR96321.
- ATP + CMP ⇌ ADP + CDP in the cytosol. Cytidylate Kinase (CMP) (EC 2.7.4.14, 2.7.4.25), encoded by CLV85_RS09015. Rhea 11603; KEGG R00512; MetaNetX MNXR97047.
- ATP + CDP ⇌ ADP + CTP in the cytosol. Nucleoside-Diphosphate Kinase (ATP:CDP) (EC 2.7.4.6), encoded by CLV85_RS06475. Rhea 25240; KEGG R00570; MetaNetX MNXR101936.
- CTP + H2O + H+ → Ammonium + UTP in the cytosol. dCTP deaminase (EC 3.5.4.13), encoded by CLV85_RS01850. MetaNetX MNXR82167.
- ATP + Ammonium + UTP → ADP + CTP + 2 H+ + phosphate in the cytosol. CTP Synthase (NH3) (EC 6.3.4.2), encoded by CLV85_RS09055. Rhea 16600; KEGG R00571; MetaNetX MNXR96944.
- ATP + UDP ⇌ ADP + UTP in the cytosol. Nucleoside-Diphosphate Kinase (ATP:UDP) (EC 2.7.4.6), encoded by CLV85_RS06475. Rhea 25101; KEGG R00156; MetaNetX MNXR101935.
- CDP + Reduced thioredoxin → dCDP + H2O + Oxidized thioredoxin in the cytosol. Ribonucleoside-Diphosphate Reductase (CDP) (EC 1.17.4.1), encoded by CLV85_RS10605 or CLV85_RS10595. KEGG R02024; MetaNetX MNXR104064.
- ATP + dCMP ⇌ ADP + dCDP in the cytosol. Cytidylate Kinase (dCMP) (EC 2.7.4.13, 2.7.4.14, 2.7.4.25), encoded by CLV85_RS09015. Rhea 25097; KEGG R01665; MetaNetX MNXR97053.
- ATP + dCDP ⇌ ADP + dCTP in the cytosol. Nucleoside-Diphosphate Kinase (ATP:dCDP) (EC 2.7.4.6), encoded by CLV85_RS06475. Rhea 27681; KEGG R02326; MetaNetX MNXR101939.
- dCTP + H2O + H+ → dUTP + Ammonium in the cytosol. dCTP deaminase (EC 3.5.4.13), encoded by CLV85_RS01850. Rhea 22683; KEGG R02325; MetaNetX MNXR97201.
- ATP + dUDP ⇌ ADP + dUTP in the cytosol. Nucleoside-Diphosphate Kinase (ATP:dUDP) (EC 2.7.4.6), encoded by CLV85_RS06475. Rhea 28585; KEGG R02331; MetaNetX MNXR101938.
- ATP + dGMP ⇌ ADP + dGDP in the cytosol. Deoxyguanylate Kinase (dGMP:ATP) (EC 2.7.4.12, 2.7.4.13, 2.7.4.8), encoded by CLV85_RS07615. Rhea 12700; KEGG R02090; MetaNetX MNXR97320.
- ATP + dGDP ⇌ ADP + dGTP in the cytosol. Nucleoside-Diphosphate Kinase (ATP:dGDP) (EC 2.7.4.6), encoded by CLV85_RS06475. Rhea 27693; KEGG R01857; MetaNetX MNXR96118.
- ATP + Deoxyuridine → ADP + dUMP + H+ in the cytosol. Deoxyuridine Kinase (ATP:Deoxyuridine) (EC 2.7.1.145, 2.7.1.21), encoded by CLV85_RS10120. Rhea 28209; KEGG R02099; MetaNetX MNXR97817.
- dUMP + 5,10-Methylenetetrahydrofolate → 7,8-Dihydrofolate + dTMP in the cytosol. Thymidylate Synthase (EC 2.1.1.45), encoded by CLV85_RS13030. KEGG R02101; MetaNetX MNXR104889.
- ATP + dTMP → ADP + dTDP in the cytosol. DTMP Kinase (EC 2.7.4.12, 2.7.4.13, 2.7.4.9), encoded by CLV85_RS10775 or CLV85_RS10225. Rhea 13520; KEGG R02094; MetaNetX MNXR97804.
- ATP + dTDP ⇌ ADP + dTTP in the cytosol. Nucleoside-Diphosphate Kinase (ATP:dTDP) (EC 2.7.4.6), encoded by CLV85_RS06475. Rhea 27685; KEGG R02093; MetaNetX MNXR101937.
- Deoxyuridine + phosphate ⇌ 2-Deoxy-D-ribose 1-phosphate + uracil in the cytosol. Deoxyuridine Phosphorylase (EC 2.4.2.1, 2.4.2.2, 2.4.2.3, 2.4.2.4), encoded by CLV85_RS10490. Rhea 22827; KEGG R02484; MetaNetX MNXR97818.
- H2O + IMP + NAD+ → H+ + NADH + Xanthosine 5-phosphate in the cytosol. IMP Dehydrogenase (EC 1.1.1.205), encoded by CLV85_RS12195 or CLV85_RS03800 or CLV85_RS03780. Rhea 11711; KEGG R01130; MetaNetX MNXR100830.
- ATP + L-glutamine + H2O + Xanthosine 5-phosphate → AMP + L-glutamate + GMP + 2 H+ + Diphosphate in the cytosol. GMP Synthase (EC 6.3.5.2), encoded by CLV85_RS03820. Rhea 11683; KEGG R01231; MetaNetX MNXR100384.
- ATP + GMP ⇌ ADP + GDP in the cytosol. Guanylate Kinase (GMP:ATP) (EC 2.7.4.8), encoded by CLV85_RS07615. Rhea 20783; KEGG R00332; MetaNetX MNXR100144.
- dATP + GMP ⇌ dADP + GDP in the cytosol. guanylate kinase (GMPdATP) (EC 2.7.4.8), encoded by CLV85_RS07615. MetaNetX MNXR69139.
- ATP + dADP ⇌ ADP + dATP in the cytosol. Nucleoside-Diphosphate Kinase (ATP:dADP) (EC 2.7.4.6), encoded by CLV85_RS06475. Rhea 27677; KEGG R01137; MetaNetX MNXR101940.
- ATP + dAMP(2-) ⇌ ADP + dADP in the cytosol. ATP:AMP Phosphotransferase Ec:2.7.4.11, encoded by CLV85_RS03540. MetaNetX MNXR68634.
- GMP + H2O → Guanosine + phosphate in the cytosol. 5-Nucleotidase (GMP) (EC 3.1.3.5), encoded by CLV85_RS02665. Rhea 27717; KEGG R01227; MetaNetX MNXR100381.
- Guanosine + H2O → Guanine + D-ribose in the cytosol. Guanosine ribohydrolase (EC 3.2.2.1), encoded by CLV85_RS06335 or CLV85_RS10455. MetaNetX MNXR69180.
- H2O + Xanthosine 5-phosphate → phosphate + xanthosine in the cytosol. 5-Nucleotidase (XMP) (EC 3.1.3.5), encoded by CLV85_RS02665. Rhea 28533; KEGG R02719; MetaNetX MNXR102029.
- phosphate + xanthosine ⇌ alpha-D-Ribose 1-phosphate + Xanthine in the cytosol. Purine-Nucleoside Phosphorylase (Xanthosine) (EC 2.4.2.-, 2.4.2.1), encoded by CLV85_RS10490. Rhea 27641; KEGG R02297; MetaNetX MNXR103349.
- Adenosine + phosphate ⇌ Adenine + alpha-D-Ribose 1-phosphate in the cytosol. Purine-Nucleoside Phosphorylase (Adenosine) (EC 2.4.2.1), encoded by CLV85_RS10490. Rhea 27645; KEGG R01561; MetaNetX MNXR103343.
- H2O + xanthosine → D-ribose + Xanthine in the cytosol. Xanthosine hydrolase (EC 3.2.2.8), encoded by CLV85_RS10455 or CLV85_RS06335. MetaNetX MNXR70077.
- H2O + Inosine → Hypoxanthine + D-ribose in the cytosol. Inosine hydrolase (EC 3.2.2.8), encoded by CLV85_RS10455 or CLV85_RS06335. MetaNetX MNXR69281.
- ATP + GDP ⇌ ADP + GTP in the cytosol. Nucleoside-Diphosphate Kinase (ATP:GDP) (EC 2.7.4.6), encoded by CLV85_RS06475. Rhea 27689; KEGG R00330; MetaNetX MNXR96119.
- dAMP(2-) + H2O → 2-deoxyadenosine + phosphate in the cytosol. 5-Nucleotidase (dAMP) (EC 3.1.3.5, 3.1.3.89), encoded by CLV85_RS02665. Rhea 29374; KEGG R02088; MetaNetX MNXR102036.
- 2-deoxyadenosine + H2O + H+ → Deoxyinosine + Ammonium in the cytosol. Deoxyadenosine Deaminase (EC 3.5.4.4), encoded by CLV85_RS10470. Rhea 28193; KEGG R02556; MetaNetX MNXR97076.
- AMP + H2O → Adenosine + phosphate in the cytosol. 5-Nucleotidase (AMP) (EC 3.1.3.5), encoded by CLV85_RS02665. Rhea 29378; KEGG R00183; MetaNetX MNXR102037.
- dGMP + H2O → Deoxyguanosine + phosphate in the cytosol. 5-Nucleotidase (dGMP) (EC 3.1.3.5, 3.1.3.89), encoded by CLV85_RS02665. Rhea 29382; KEGG R01968; MetaNetX MNXR102038.
- ADP + Reduced thioredoxin → dADP + H2O + Oxidized thioredoxin in the cytosol. Ribonucleoside-Diphosphate Reductase (ADP) (EC 1.17.4.1), encoded by CLV85_RS10605 or CLV85_RS10595. KEGG R02017; MetaNetX MNXR104060.
- GDP + Reduced thioredoxin → dGDP + H2O + Oxidized thioredoxin in the cytosol. Ribonucleoside-Diphosphate Reductase (GDP) (EC 1.17.4.1), encoded by CLV85_RS10605 or CLV85_RS10595. KEGG R02019; MetaNetX MNXR104062.
- Reduced thioredoxin + UDP → dUDP + H2O + Oxidized thioredoxin in the cytosol. Ribonucleoside-Diphosphate Reductase (UDP) (EC 1.17.4.1), encoded by CLV85_RS10605 or CLV85_RS10595. KEGG R02018; MetaNetX MNXR104066.
- ATP + Thymidine → ADP + dTMP + H+ in the cytosol. Thymidine Kinase (ATP:Thymidine) (EC 2.7.1.145, 2.7.1.21), encoded by CLV85_RS10120. KEGG R01567; MetaNetX MNXR104885.
- ATP + UMP ⇌ ADP + UDP in the cytosol. UMP Kinase (EC 2.7.4.14, 2.7.4.22, 2.7.4.4), no gene assigned. KEGG R00158; MetaNetX MNXR105118.
- Cytidine + ITP(3-) → CMP + H+ + IDP(3-) in the cytosol. ITPcytidine 5-phosphotransferase (EC 2.7.4.14), encoded by CLV85_RS09015. MetaNetX MNXR73711.
- ATP + IDP(3-) ⇌ ADP + ITP(3-) in the cytosol. Nucleoside-Diphosphate Kinase (ATP:IDP) (EC 2.7.4.6), encoded by CLV85_RS06475. Rhea 30350; KEGG R00722; MetaNetX MNXR101941.

Subsystem: Nucleotide interconversion